PpGpp biosynthesis in Thermoanaerobacter kivui

Class: Purine metabolism. Proteins placed by automatic annotation (unreviewed entries).

Sub-pathway: ppGpp from GTP
Step 1 of 2: GTP diphosphokinase (EC 2.7.6.5). Genes: relA (TKV_c11460, A0A097AR90)
  GTP + ATP = guanosine 3'-diphosphate 5'-triphosphate + AMP [RHEA:22088]
